Glycolysis / Gluconeogenesis in Moraxella osloensis CCUG 350
Subsystem of EMBL GEMs Moraxella osloensis CCUG 350, a genome-scale metabolic model of Moraxella osloensis CCUG 350. It holds 13 reactions and 13 genes.
The model file names no subsystems; reactions are grouped by the subsystem or pathway that their identifiers have in BiGG, VMH, KEGG or MetaCyc, so a group may be only a fragment of its pathway.

- Ethanol + NADP+ <-> Acetaldehyde + H+ + NADPH in the cytosol. Alcohol dehydrogenase (ethanol, NADP) (EC 1.1.1.1, 1.1.1.184, 1.1.1.2), encoded by AXE82_RS10795 [WP_060994696_1].
- D-Glycerate 2-phosphate <-> H2O + Phosphoenolpyruvate in the cytosol. Enolase (EC 4.2.1.11), encoded by eno [WP_062333789_1].
- ADP + H+ + Phosphoenolpyruvate -> ATP + Pyruvate in the cytosol. Pyruvate kinase (EC 2.7.1.40), encoded by fabF [WP_062333159_1].
- ATP + H2O + Pyruvate -> AMP + 2 H+ + Phosphoenolpyruvate + Phosphate in the cytosol. Phosphoenolpyruvate synthase (EC 2.7.9.2), encoded by ppsA [WP_062330507_1].
- D-Fructose 1,6-bisphosphate <-> Dihydroxyacetone phosphate + Glyceraldehyde 3-phosphate in the cytosol. Fructose-bisphosphate aldolase (EC 4.1.2.13), encoded by fba [WP_036591011_1].
- Dihydroxyacetone phosphate <-> Glyceraldehyde 3-phosphate in the cytosol. Triose-phosphate isomerase (EC 5.3.1.1), encoded by tpiA [WP_062332394_1].
- Glyceraldehyde 3-phosphate + NAD+ + Phosphate <-> 3-Phospho-D-glyceroyl phosphate + H+ + NADH in the cytosol. Glyceraldehyde-3-phosphate dehydrogenase (EC 1.2.1.59), encoded by AXE82_RS02715 [WP_062331141_1] or AXE82_RS00380 [WP_082741374_1].
- 3-Phospho-D-glyceroyl phosphate + H+ + NADPH -> Glyceraldehyde 3-phosphate + NADP+ + Phosphate in the cytosol. Glyceraldehyde-3-phosphate dehydrogenase (NAD(P)+) (phosphorylating) (EC 1.2.1.59), encoded by AXE82_RS00380 [WP_082741374_1].
- 3-Phospho-D-glycerate + ATP <-> 3-Phospho-D-glyceroyl phosphate + ADP in the cytosol. Phosphoglycerate kinase (EC 2.7.2.3), encoded by AXE82_RS01000 [WP_062330382_1].
- D-Fructose 1,6-bisphosphate + H2O -> D-Fructose 6-phosphate + Phosphate in the cytosol. Fructose-bisphosphatase (EC 3.1.3.11), encoded by AXE82_RS00555 [WP_062330239_1].
- D-Glucose 6-phosphate <-> D-Fructose 6-phosphate in the cytosol. Glucose-6-phosphate isomerase (EC 5.3.1.9), encoded by pgi [WP_082741422_1].
- ATP + D-Glucose -> ADP + D-Glucose 6-phosphate + H+ in the cytosol. Hexokinase (D-glucose:ATP) (EC 2.7.1.2), no gene assigned.
- D-Glycerate 2-phosphate <-> 3-Phospho-D-glycerate in the cytosol. Phosphoglycerate mutase (EC 5.4.2.12), encoded by AXE82_RS02965 [WP_060994372_1] or gpmI [WP_062330920_1].

Genes: AXE82_RS10795, eno, fba, AXE82_RS00555, AXE82_RS02715, AXE82_RS00380, pgi, AXE82_RS01000, AXE82_RS02965, gpmI, ppsA, fabF, tpiA